A KEGG organism pathway
Organism: Sinorhizobium meliloti GR4 (Prokaryotes > Bacteria > Alphaproteobacteria > Sinorhizobium)
Genes are placed on KEGG's reference pathway by orthology. The organism may not use every step.

Reactions:
1-Hydroxymethylnaphthalene => 1-Naphthaldehyde. 1-Hydroxymethylnaphthalene + NAD+ <=> 1-Naphthaldehyde + NADH + H+ (R06917, EC 1.1.1.1). Catalysed by alcohol dehydrogenase: C770_GR4Chr0973; S-(hydroxymethyl)glutathione dehydrogenase / alcohol dehydrogenase: C770_GR4Chr1411, C770_GR4pD1419; alcohol dehydrogenase, propanol-preferring: C770_GR4pC0685, C770_GR4pC1168.
(2-Naphthyl)methanol => 2-Naphthaldehyde. (2-Naphthyl)methanol + NAD+ <=> 2-Naphthaldehyde + NADH + H+ (R06927, EC 1.1.1.1). Catalysed by alcohol dehydrogenase: C770_GR4Chr0973; S-(hydroxymethyl)glutathione dehydrogenase / alcohol dehydrogenase: C770_GR4Chr1411, C770_GR4pD1419; alcohol dehydrogenase, propanol-preferring: C770_GR4pC0685, C770_GR4pC1168.

The pathway described above: Naphthalene degradation - Sinorhizobium meliloti GR4
KEGG pathway smeg00626
Class: Metabolism > Xenobiotics biodegradation and metabolism
